# Virion - Human immunodeficiency virus - Sardina pilchardus (sardine)
KEGG pathway spil03260
Organism: Sardina pilchardus (sardine) (Eukaryotes > Animals > Fishes > other Teleostei)
The steps and any description are KEGG's general ones. This genome's genes are matched to them by orthology.
Class: Genetic Information Processing > Information processing in viruses

## Genes
  134082457: C-C chemokine receptor type 4-like [K04180]
  cxcr4a (134062477): (RefSeq) C-X-C chemokine receptor type 4a [K04189]
  cxcr4b (134078268): (RefSeq) C-X-C chemokine receptor type 4b [K04189]
  cd4-1 (134083252): (RefSeq) CD4-1 molecule isoform X1 [K06454]
  134070472: CD209 antigen-like [K06563]
